tRNA modification in Niabella soli DSM 19437

Genome GCF_000243115.2 (Bacteroidota); 35 of 67 orthologous groups present.

- DusA, tRNA-dihydrouridine synthase (COG0042; EC 1.3.1.91): NIASO_RS12010 (WP_008586135.1, 346 aa)
  (1) 5,6-dihydrouridine(20) in tRNA + NADP(+) = uridine(20) in tRNA + NADPH + H(+). (2) 5,6-dihydrouridine(20) in tRNA + NAD(+) = uridine(20) in tRNA + NADH + H(+)
- MiaA, tRNA A37 N6-isopentenylltransferase MiaA (COG0324; EC 2.5.1.75): NIASO_RS11965 (WP_008586120.1, 308 aa)
  adenosine(37) in tRNA + dimethylallyl diphosphate = N(6)-dimethylallyladenosine(37) in tRNA + diphosphate
- MiaB, tRNA A37 methylthiotransferase MiaB (COG0621; EC 2.8.4.3): NIASO_RS00850 (WP_008581850.1, 429 aa), NIASO_RS03670 (WP_008583397.1, 476 aa), NIASO_RS05715 (WP_008582726.1, 436 aa)
  N(6)-dimethylallyladenosine(37) in tRNA + (sulfur carrier)-SH + AH2 + 2 S-adenosyl-L-methionine = 2-methylsulfanyl-N(6)-dimethylallyladenosine(37) in tRNA + (sulfur carrier)-H + 5'-deoxyadenosine + L-methionine + A + S-adenosyl-L-homocysteine + 2 H(+)
- MiaE, tRNA isopentenyl-2-thiomethyl-A37 hydroxylase MiaE (COG4445): NIASO_RS08170 (WP_008584486.1, 202 aa)
- TsaB, tRNA A37 threonylcarbamoyladenosine modification protein TsaB (COG1214): NIASO_RS16340 (WP_008587705.1, 220 aa)
- TsaC, tRNA A37 threonylcarbamoyladenosine synthetase subunit TsaC/SUA5/YrdC (COG0009; EC 2.7.7.87): NIASO_RS11645 (WP_008586014.1, 188 aa), NIASO_RS15950 (WP_008587554.1, 202 aa)
  L-threonine + hydrogencarbonate + ATP = L-threonylcarbamoyladenylate + diphosphate + H2O
- TsaD, tRNA A37 threonylcarbamoyltransferase TsaD (COG0533; EC 2.3.1.234): NIASO_RS07250 (WP_008584800.1, 347 aa)
  L-threonylcarbamoyladenylate + adenosine(37) in tRNA = N(6)-L-threonylcarbamoyladenosine(37) in tRNA + AMP + H(+)
- TsaE, tRNA A37 threonylcarbamoyladenosine biosynthesis protein TsaE (COG0802): NIASO_RS12665 (WP_008586380.1, 141 aa)
- TcdA, tRNA A37 threonylcarbamoyladenosine dehydratase (COG1179): NIASO_RS00035 (WP_008582395.1, 378 aa)
- TrmB, tRNA G46 N7-methylase TrmB (COG0220; EC 2.1.1.33): NIASO_RS13920 (WP_008586802.1, 234 aa)
  guanosine(46) in tRNA + S-adenosyl-L-methionine = N(7)-methylguanosine(46) in tRNA + S-adenosyl-L-homocysteine
- TrmD, tRNA G37 N-methylase TrmD (COG0336; EC 2.1.1.228): NIASO_RS11905 (WP_008586097.1, 225 aa)
  guanosine(37) in tRNA + S-adenosyl-L-methionine = N(1)-methylguanosine(37) in tRNA + S-adenosyl-L-homocysteine + H(+)
- MnmA, tRNA U34 2-thiouridine synthase MnmA/TrmU, contains the PP-loop ATPase domain (COG0482; EC 2.8.1.13): NIASO_RS00360 (WP_008582297.1, 415 aa)
  S-sulfanyl-L-cysteinyl-[protein] + uridine(34) in tRNA + AH2 + ATP = 2-thiouridine(34) in tRNA + L-cysteinyl-[protein] + A + AMP + diphosphate + H(+)
- MnmE, tRNA U34 5-carboxymethylaminomethyl modifying GTPase MnmE/TrmE (COG0486): NIASO_RS16885 (WP_008587921.1, 457 aa)
- MnmG, tRNA U34 5-carboxymethylaminomethyl modifying enzyme MnmG/GidA (COG0445): NIASO_RS14320 (WP_008586933.1, 622 aa)
- PcnB, tRNA nucleotidyltransferase/poly(A) polymerase (COG0617; EC 2.7.7.72): NIASO_RS11650 (WP_008586015.1, 478 aa)
  a tRNA precursor + 2 CTP + ATP = a tRNA with a 3' CCA end + 3 diphosphate
- QueA, S-adenosylmethionine:tRNA-ribosyltransferase-isomerase (queuine synthetase) (COG0809; EC 2.4.99.17): NIASO_RS10510 (WP_008585635.1, 411 aa), NIASO_RS11070 (WP_008585816.1, 349 aa)
  7-aminomethyl-7-carbaguanosine(34) in tRNA + S-adenosyl-L-methionine = epoxyqueuosine(34) in tRNA + adenine + L-methionine + 2 H(+)
- QueD, 6-pyruvoyl-tetrahydropterin synthase (COG0720; EC 4.1.2.50): NIASO_RS17845 (WP_008588288.1, 135 aa), NIASO_RS17850 (WP_008588290.1, 135 aa)
  7,8-dihydroneopterin 3'-triphosphate + H2O = 6-carboxy-5,6,7,8-tetrahydropterin + triphosphate + acetaldehyde + 2 H(+)
- QueE, 7-carboxy-7-deazaguanine synthase NrdG/QueE (COG0602; EC:4.3.99.3): NIASO_RS09830 (WP_008585440.1, 193 aa)
  6-carboxy-5,6,7,8-tetrahydropterin + H(+) = 7-carboxy-7-carbaguanine + NH4(+)
- QueG, Epoxyqueuosine reductase QueG (queuosine biosynthesis) (COG1600; EC 1.17.99.6): NIASO_RS19500 (WP_008582412.1, 306 aa)
  epoxyqueuosine(34) in tRNA + AH2 = queuosine(34) in tRNA + A + H2O
- SelU, tRNA 2-selenouridine synthase SelU, contains rhodanese domain (COG2603; EC 2.5.1.-): NIASO_RS04090 (WP_025298693.1, 343 aa)
- SpoU, tRNA G18 (ribose-2'-O)-methylase SpoU (COG0566; EC 2.1.1.34): NIASO_RS02390 (WP_008583823.1, 241 aa), NIASO_RS05685 (WP_008582732.1, 192 aa), NIASO_RS07925 (WP_025298801.1, 180 aa), NIASO_RS16905 (WP_008587930.1, 244 aa)
  guanosine(18) in tRNA + S-adenosyl-L-methionine = 2'-O-methylguanosine(18) in tRNA + S-adenosyl-L-homocysteine + H(+)
- TadA, tRNA(Arg) A34 adenosine deaminase TadA (COG0590; EC 3.5.4.33): NIASO_RS12095 (WP_008586165.1, 145 aa)
  adenosine(34) in tRNA + H2O + H(+) = inosine(34) in tRNA + NH4(+)
- RluF, tRNA(Tyr)-35 pseudouridylate synthase RluF (COG1187): NIASO_RS13760 (WP_008586739.1, 304 aa)
- Tgt, Queuine/archaeosine tRNA-ribosyltransferase (COG0343; EC 2.4.2.29): NIASO_RS07025 (WP_008584878.1, 379 aa)
  7-aminomethyl-7-carbaguanine + guanosine(34) in tRNA = 7-aminomethyl-7-carbaguanosine(34) in tRNA + guanine
- TilS, tRNA(Ile)-lysidine synthase TilS/MesJ or tRNA-C32 2-thiocytidine synthase TtcA (COG0037; EC 6.3.4.19;EC 2.8.1.-): NIASO_RS01350 (WP_008582050.1, 370 aa), NIASO_RS03620 (WP_008583414.1, 442 aa)
  cytidine(34) in tRNA(Ile2) + L-lysine + ATP = lysidine(34) in tRNA(Ile2) + AMP + diphosphate + H(+)
- Trm4, tRNA-C34 or C48 C5-methylase Trm4/Trm9 (COG0144; EC:2.1.1.229;EC 2.1.1.-): NIASO_RS00335 (WP_245605206.1, 389 aa), NIASO_RS03435 (WP_008583476.1, 461 aa)
  5-(carboxymethyl)uridine(34) in tRNA + S-adenosyl-L-methionine = 5-(2-methoxy-2-oxoethyl)uridine(34) in tRNA + S-adenosyl-L-homocysteine
- TrmA, tRNA/tmRNA/rRNA uracil-C5-methylase, TrmA/RlmC/RlmD family (COG2265; EC 2.1.1.35;EC 2.1.1.189;EC 2.1.1.190): NIASO_RS13840 (WP_025298985.1, 486 aa)
  uridine(54) in tRNA + S-adenosyl-L-methionine = 5-methyluridine(54) in tRNA + S-adenosyl-L-homocysteine + H(+); uridine(747) in 23S rRNA + S-adenosyl-L-methionine = 5-methyluridine(747) in 23S rRNA + S-adenosyl-L-homocysteine + H(+); uridine(1939) in 23S rRNA + S-adenosyl-L-methionine = 5-methyluridine(1939) in 23S rRNA + S-adenosyl-L-homocysteine + H(+)
- Dcm, tRNA-C38 C5-methylase DNMT2/TRDMT1 (COG0270; EC 2.1.1.204): NIASO_RS06120 (WP_008585167.1, 450 aa)
  cytidine(38) in tRNA + S-adenosyl-L-methionine = 5-methylcytidine(38) in tRNA + S-adenosyl-L-homocysteine + H(+)
- CmoB, tRNA-U34 carboxymethyltransferase CmoB (COG0500; EC 2.5.1.-): NIASO_RS01380 (WP_084568261.1, 217 aa), NIASO_RS10615 (WP_008585666.1, 212 aa), NIASO_RS19085 (WP_008582555.1, 195 aa)
- CmoM, tRNA-U34 5-carboxymethoxyuridine methylase CmoM (COG2227; EC:2.1.1.-): NIASO_RS07080 (WP_008584865.1, 303 aa), NIASO_RS07930 (WP_008584570.1, 275 aa), NIASO_RS16655 (WP_008587828.1, 1282 aa)
- TapT, tRNA-U47 aminocarboxypropyltransferase TapT (COG1187; EC:2.5.1.25): NIASO_RS13760 (WP_008586739.1, 304 aa)
  a uridine in tRNA + S-adenosyl-L-methionine = a 3-[(3S)-3-amino-3-carboxypropyl]uridine in tRNA + S-methyl-5'-thioadenosine + H(+)
- TrmN6, tRNA1(Val) A37 N6-methylase TrmN6 (COG4123; EC 2.1.1.223): NIASO_RS08335 (WP_008584429.1, 234 aa)
  adenosine(37) in tRNA1(Val) + S-adenosyl-L-methionine = N(6)-methyladenosine(37) in tRNA1(Val) + S-adenosyl-L-homocysteine + H(+)
- TrmR, tRNA 5-hydroxyU34 O-methylase TrmR/YrrM (COG4122; EC 2.1.1.-): NIASO_RS03420 (WP_044046270.1, 266 aa), NIASO_RS09145 (WP_008584159.1, 213 aa), NIASO_RS18045 (WP_008588363.1, 193 aa)
- TruA, tRNA-U38,U39,U40 pseudouridine synthase TruA (COG0101; EC 5.4.99.12): NIASO_RS09460 (WP_008585321.1, 250 aa)
  uridine(38/39/40) in tRNA = pseudouridine(38/39/40) in tRNA
- TruB, tRNA-U55 pseudouridine synthase TruB (COG0130; EC 5.4.99.25): NIASO_RS16895 (WP_025299087.1, 233 aa)
  uridine(55) in tRNA = pseudouridine(55) in tRNA
Not found in this genome: Bud32 (COG3642), Pcc1 (COG2892), Trm11 (COG1041), MnmC (COG4121), QueC (COG0603), QueFC (COG0780), CCA1 (COG1746), Cgi121 (COG1617), Gcd14 (COG2519), Pus10 (COG1258), SEN2 (COG1676), Tan1 (COG1818), Thg1 (COG4021), TiaS (COG1571), TmcA (COG1444), TmcAL (COG1323), Trl1 (COG5324), Trm5 (COG2520), Trm7 (COG0293), TrmFO (COG1206), TrmJ (COG0565), TrmK (COG2384), TrmL (COG0219), TrmO (COG1720), TrmY (COG1901), Trm1 (COG1867), Trm10 (COG2419), Trm14 (COG0116), TruD (COG0585), Tyw1 (COG0731), Tyw3 (COG1590),  (COG2117)
